Fatty acid degradation - Comamonas flocculans
KEGG pathway cof00071
Organism: Comamonas flocculans (Prokaryotes > Bacteria > Betaproteobacteria > Comamonas)
Projected from a reference pathway through KEGG orthologs, so not all of it need apply to this organism.
Class: Metabolism > Lipid metabolism

[beta-Oxidation (module M00087, complete in this genome)]
1. Palmitoyl-CoA => trans-Hexadec-2-enoyl-CoA. Palmitoyl-CoA + FAD <=> trans-Hexadec-2-enoyl-CoA + FADH2 (R01279, EC 1.3.8.7, 1.3.8.8). Catalysed by acyl-CoA dehydrogenase: FOZ74_00720, FOZ74_09760; long-chain-acyl-CoA dehydrogenase: FOZ74_09850.
2. trans-Hexadec-2-enoyl-CoA <=> (S)-3-Hydroxyhexadecanoyl-CoA. (S)-3-Hydroxyhexadecanoyl-CoA <=> trans-Hexadec-2-enoyl-CoA + H2O (R04738, EC 4.2.1.17). Catalysed by enoyl-CoA hydratase: FOZ74_04650; 3-hydroxyacyl-CoA dehydrogenase / enoyl-CoA hydratase / 3-hydroxybutyryl-CoA epimerase: FOZ74_09840.
3. (S)-3-Hydroxyhexadecanoyl-CoA <=> 3-Oxopalmitoyl-CoA. (S)-3-Hydroxyhexadecanoyl-CoA + NAD+ <=> 3-Oxopalmitoyl-CoA + NADH + H+ (R04737, EC 1.1.1.35). Catalysed by 3-hydroxyacyl-CoA dehydrogenase / enoyl-CoA hydratase / 3-hydroxybutyryl-CoA epimerase: FOZ74_09840; 3-hydroxyacyl-CoA dehydrogenase: FOZ74_09705, FOZ74_14260.
4. 3-Oxopalmitoyl-CoA <=> Tetradecanoyl-CoA + Acetyl-CoA. Tetradecanoyl-CoA + Acetyl-CoA <=> CoA + 3-Oxopalmitoyl-CoA (R03991, EC 2.3.1.16). Catalysed by acetyl-CoA acyltransferase: FOZ74_09715, FOZ74_14265.
5. Tetradecanoyl-CoA => trans-Tetradec-2-enoyl-CoA. Tetradecanoyl-CoA + FAD <=> trans-Tetradec-2-enoyl-CoA + FADH2 (R03990, EC 1.3.8.7, 1.3.8.8). Catalysed by acyl-CoA dehydrogenase: FOZ74_00720, FOZ74_09760; long-chain-acyl-CoA dehydrogenase: FOZ74_09850.
6. trans-Tetradec-2-enoyl-CoA <=> (S)-3-Hydroxytetradecanoyl-CoA. (S)-3-Hydroxytetradecanoyl-CoA <=> trans-Tetradec-2-enoyl-CoA + H2O (R04740, EC 4.2.1.17). Catalysed by enoyl-CoA hydratase: FOZ74_04650; 3-hydroxyacyl-CoA dehydrogenase / enoyl-CoA hydratase / 3-hydroxybutyryl-CoA epimerase: FOZ74_09840.
7. (S)-3-Hydroxytetradecanoyl-CoA <=> 3-Oxotetradecanoyl-CoA. (S)-3-Hydroxytetradecanoyl-CoA + NAD+ <=> 3-Oxotetradecanoyl-CoA + NADH (R04739, EC 1.1.1.35). Catalysed by 3-hydroxyacyl-CoA dehydrogenase / enoyl-CoA hydratase / 3-hydroxybutyryl-CoA epimerase: FOZ74_09840; 3-hydroxyacyl-CoA dehydrogenase: FOZ74_09705, FOZ74_14260.
8. 3-Oxotetradecanoyl-CoA <=> Lauroyl-CoA + Acetyl-CoA. Lauroyl-CoA + Acetyl-CoA <=> CoA + 3-Oxotetradecanoyl-CoA (R03858, EC 2.3.1.16). Catalysed by acetyl-CoA acyltransferase: FOZ74_09715, FOZ74_14265.
9. Lauroyl-CoA => 2-trans-Dodecenoyl-CoA. Lauroyl-CoA + FAD <=> 2-trans-Dodecenoyl-CoA + FADH2 (R03857, EC 1.3.8.7, 1.3.8.8). Catalysed by acyl-CoA dehydrogenase: FOZ74_00720, FOZ74_09760; long-chain-acyl-CoA dehydrogenase: FOZ74_09850.
10. 2-trans-Dodecenoyl-CoA <=> (S)-3-Hydroxydodecanoyl-CoA. (S)-3-Hydroxydodecanoyl-CoA <=> 2-trans-Dodecenoyl-CoA + H2O (R04170, EC 4.2.1.17). Catalysed by enoyl-CoA hydratase: FOZ74_04650; 3-hydroxyacyl-CoA dehydrogenase / enoyl-CoA hydratase / 3-hydroxybutyryl-CoA epimerase: FOZ74_09840.
11. (S)-3-Hydroxydodecanoyl-CoA <=> 3-Oxododecanoyl-CoA. (S)-3-Hydroxydodecanoyl-CoA + NAD+ <=> 3-Oxododecanoyl-CoA + NADH + H+ (R04741, EC 1.1.1.35). Catalysed by 3-hydroxyacyl-CoA dehydrogenase / enoyl-CoA hydratase / 3-hydroxybutyryl-CoA epimerase: FOZ74_09840; 3-hydroxyacyl-CoA dehydrogenase: FOZ74_09705, FOZ74_14260.
12. 3-Oxododecanoyl-CoA <=> Decanoyl-CoA + Acetyl-CoA. Decanoyl-CoA + Acetyl-CoA <=> CoA + 3-Oxododecanoyl-CoA (R04742, EC 2.3.1.16). Catalysed by acetyl-CoA acyltransferase: FOZ74_09715, FOZ74_14265.
13. Decanoyl-CoA => trans-Dec-2-enoyl-CoA. Decanoyl-CoA + FAD <=> trans-Dec-2-enoyl-CoA + FADH2 (R04754, EC 1.3.8.7, 1.3.8.8). Catalysed by acyl-CoA dehydrogenase: FOZ74_00720, FOZ74_09760; long-chain-acyl-CoA dehydrogenase: FOZ74_09850.
14. trans-Dec-2-enoyl-CoA <=> (S)-Hydroxydecanoyl-CoA. (S)-Hydroxydecanoyl-CoA <=> trans-Dec-2-enoyl-CoA + H2O (R04744, EC 4.2.1.17). Catalysed by enoyl-CoA hydratase: FOZ74_04650; 3-hydroxyacyl-CoA dehydrogenase / enoyl-CoA hydratase / 3-hydroxybutyryl-CoA epimerase: FOZ74_09840.
15. (S)-Hydroxydecanoyl-CoA <=> 3-Oxodecanoyl-CoA. (S)-Hydroxydecanoyl-CoA + NAD+ <=> 3-Oxodecanoyl-CoA + NADH + H+ (R04743, EC 1.1.1.35). Catalysed by 3-hydroxyacyl-CoA dehydrogenase: FOZ74_09705, FOZ74_14260.
16. 3-Oxodecanoyl-CoA <=> Octanoyl-CoA + Acetyl-CoA. Octanoyl-CoA + Acetyl-CoA <=> CoA + 3-Oxodecanoyl-CoA (R03778, EC 2.3.1.16). Catalysed by acetyl-CoA acyltransferase: FOZ74_09715, FOZ74_14265.
17. Octanoyl-CoA => trans-Oct-2-enoyl-CoA. Octanoyl-CoA + FAD <=> trans-Oct-2-enoyl-CoA + FADH2 (R03777, EC 1.3.8.7, 1.3.8.8). Catalysed by acyl-CoA dehydrogenase: FOZ74_00720, FOZ74_09760; long-chain-acyl-CoA dehydrogenase: FOZ74_09850.
18. trans-Oct-2-enoyl-CoA <=> (S)-3-Hydroxyoctanoyl-CoA. (S)-3-Hydroxyoctanoyl-CoA <=> trans-Oct-2-enoyl-CoA + H2O (R04746, EC 4.2.1.17). Catalysed by enoyl-CoA hydratase: FOZ74_04650; 3-hydroxyacyl-CoA dehydrogenase / enoyl-CoA hydratase / 3-hydroxybutyryl-CoA epimerase: FOZ74_09840.
19. (S)-3-Hydroxyoctanoyl-CoA <=> 3-Oxooctanoyl-CoA. (S)-3-Hydroxyoctanoyl-CoA + NAD+ <=> 3-Oxooctanoyl-CoA + NADH + H+ (R04745, EC 1.1.1.35). Catalysed by 3-hydroxyacyl-CoA dehydrogenase / enoyl-CoA hydratase / 3-hydroxybutyryl-CoA epimerase: FOZ74_09840; 3-hydroxyacyl-CoA dehydrogenase: FOZ74_09705, FOZ74_14260.
20. 3-Oxooctanoyl-CoA <=> Hexanoyl-CoA + Acetyl-CoA. Hexanoyl-CoA + Acetyl-CoA <=> CoA + 3-Oxooctanoyl-CoA (R04747, EC 2.3.1.16). Catalysed by acetyl-CoA acyltransferase: FOZ74_09715, FOZ74_14265.
21. Hexanoyl-CoA => trans-Hex-2-enoyl-CoA. Hexanoyl-CoA + FAD <=> trans-Hex-2-enoyl-CoA + FADH2 (R04751, EC 1.3.8.1, 1.3.8.7, 1.3.8.8). Catalysed by butyryl-CoA dehydrogenase: FOZ74_04810; acyl-CoA dehydrogenase: FOZ74_00720, FOZ74_09760; long-chain-acyl-CoA dehydrogenase: FOZ74_09850.
22. trans-Hex-2-enoyl-CoA <=> (S)-Hydroxyhexanoyl-CoA. (S)-Hydroxyhexanoyl-CoA <=> trans-Hex-2-enoyl-CoA + H2O (R04749, EC 4.2.1.17). Catalysed by enoyl-CoA hydratase: FOZ74_04650; 3-hydroxyacyl-CoA dehydrogenase / enoyl-CoA hydratase / 3-hydroxybutyryl-CoA epimerase: FOZ74_09840.
23. (S)-Hydroxyhexanoyl-CoA <=> 3-Oxohexanoyl-CoA. (S)-Hydroxyhexanoyl-CoA + NAD+ <=> 3-Oxohexanoyl-CoA + NADH + H+ (R04748, EC 1.1.1.35). Catalysed by 3-hydroxyacyl-CoA dehydrogenase / enoyl-CoA hydratase / 3-hydroxybutyryl-CoA epimerase: FOZ74_09840; 3-hydroxyacyl-CoA dehydrogenase: FOZ74_09705, FOZ74_14260.
24. 3-Oxohexanoyl-CoA <=> Butanoyl-CoA + Acetyl-CoA. Acetyl-CoA + Butanoyl-CoA <=> CoA + 3-Oxohexanoyl-CoA (R01177, EC 2.3.1.16, 2.3.1.9). Catalysed by acetyl-CoA C-acetyltransferase: FOZ74_04830, FOZ74_07490, FOZ74_09845, FOZ74_14675; acetyl-CoA acyltransferase: FOZ74_09715, FOZ74_14265.
25. Butanoyl-CoA => Crotonoyl-CoA. Butanoyl-CoA + FAD <=> FADH2 + Crotonoyl-CoA (R01175, EC 1.3.8.1, 1.3.8.7). Catalysed by butyryl-CoA dehydrogenase: FOZ74_04810; acyl-CoA dehydrogenase: FOZ74_00720, FOZ74_09760.
26. Crotonoyl-CoA <=> (S)-3-Hydroxybutanoyl-CoA. (S)-3-Hydroxybutanoyl-CoA <=> Crotonoyl-CoA + H2O (R03026, EC 4.2.1.17). Catalysed by enoyl-CoA hydratase: FOZ74_04650; 3-hydroxyacyl-CoA dehydrogenase / enoyl-CoA hydratase / 3-hydroxybutyryl-CoA epimerase: FOZ74_09840.
27. (S)-3-Hydroxybutanoyl-CoA <=> Acetoacetyl-CoA. (S)-3-Hydroxybutanoyl-CoA + NAD+ <=> Acetoacetyl-CoA + NADH + H+ (R01975, EC 1.1.1.35). Catalysed by 3-hydroxyacyl-CoA dehydrogenase / enoyl-CoA hydratase / 3-hydroxybutyryl-CoA epimerase: FOZ74_09840; 3-hydroxyacyl-CoA dehydrogenase: FOZ74_09705, FOZ74_14260.
28. Acetoacetyl-CoA <=> Acetyl-CoA. 2 Acetyl-CoA <=> CoA + Acetoacetyl-CoA (R00238, EC 2.3.1.16, 2.3.1.9). Catalysed by acetyl-CoA C-acetyltransferase: FOZ74_04830, FOZ74_07490, FOZ74_09845, FOZ74_14675; acetyl-CoA acyltransferase: FOZ74_09715, FOZ74_14265.

[Further reactions]
- Hexadecanoic acid <=> Palmitoyl-CoA. ATP + Hexadecanoic acid + CoA <=> AMP + Palmitoyl-CoA + Diphosphate (R01280, EC 6.2.1.3). Catalysed by long-chain-fatty-acid---CoA ligase: FOZ74_06045, FOZ74_07480, FOZ74_07745, FOZ74_09860, FOZ74_10760, FOZ74_11695.
- (S)-3-Hydroxybutanoyl-CoA <=> (R)-3-Hydroxybutanoyl-CoA (R03276, EC 5.1.2.3). Catalysed by 3-hydroxyacyl-CoA dehydrogenase / enoyl-CoA hydratase / 3-hydroxybutyryl-CoA epimerase: FOZ74_09840.
- Glutaryl-CoA => Crotonoyl-CoA. Glutaryl-CoA + FAD <=> FADH2 + Crotonoyl-CoA + CO2 (R02487, EC 1.3.8.6). Catalysed by glutaryl-CoA dehydrogenase: FOZ74_00665.
- Primary alcohol <=> Aldehyde. Primary alcohol + NAD+ <=> Aldehyde + NADH + H+ (R00623, EC 1.1.1.1). Catalysed by alcohol dehydrogenase: yiaY (FOZ74_00855).

[Modules complete in this genome]
- beta-Oxidation, acyl-CoA synthesis (M00086)
- beta-Oxidation (M00087)
